Glycerophospholipid metabolism in Paeniclostridium sordellii R31809 (part 2 of 2)
Subsystem of AGORA2 Paeniclostridium sordellii R31809, a genome-scale metabolic model of Paeniclostridium sordellii R31809, version 2.01. It holds 148 reactions and 19 genes.
Reactions are grouped by the subsystem they have in other AGORA2 strains.

reaction | equation | compartment | EC | gene rule | PMID
anteisoheptadecanoyl-CDPdiacylglycerol-serine O-phosphatidyltransferase | CDP-1,2-dianteisoheptadecanoylglycerol (14-methyl-hexadecanoyl, anteiso-C17) + L-serine → CMP + H+ + Phosphatidylserine (14-methyl-hexadecanoyl, anteiso-C17) | cytoplasm | 2.7.8.8 | - | -
anteisoheptadecanoyl-phosphatidylserine decarboxylase | H+ + Phosphatidylserine (14-methyl-hexadecanoyl, anteiso-C17) → CO2 + Phosphatidylethanolamine (14-methyl-hexadecanoyl, anteiso-C17) | cytoplasm | 4.1.1.65 | - | -
isotetradecanoyl-glycerol-3-phosphate O-acyltransferase | Glycerol 3-phosphate + H+ + fa1coa,Iso-C14:0 CoA Isotetradecanoyl-CoA → 1-isotetradecanoyl-sn-glycerol 3-phosphate (12-methyl-tridecanoyl, iso-C14) + CoA | cytoplasm | 2.3.1.15 | Paeniclostridium_sordellii_R31809__.RAST.CDS.2144 and Paeniclostridium_sordellii_R31809__.RAST.CDS.2091 | -
isotetradecanoyl-1-acylglycerol-3-phosphate O-acyltransferase | 1-isotetradecanoyl-sn-glycerol 3-phosphate (12-methyl-tridecanoyl, iso-C14) + fa1coa,Iso-C14:0 CoA Isotetradecanoyl-CoA → CoA + H+ + 1,2-diisotetradecanoyl-sn-glycerol 3-phosphate (12-methyl-tridecanoyl, iso-C14) | cytoplasm | 2.3.1.51 | Paeniclostridium_sordellii_R31809__.RAST.CDS.1475 or Paeniclostridium_sordellii_R31809__.RAST.CDS.1509 | -
isotetradecanoyl-phosphatidate cytidylyltransferase | CTP + H+ + 1,2-diisotetradecanoyl-sn-glycerol 3-phosphate (12-methyl-tridecanoyl, iso-C14) → CDP-1,2-diisotetradecanoylglycerol (12-methyl-tridecanoyl, iso-C14) + Diphosphate | cytoplasm | 2.7.7.41 | Paeniclostridium_sordellii_R31809__.RAST.CDS.2468 | -
isotetradecanoyl-CDPdiacylglycerolsn-glycerol-3-phosphate 3-phosphatidyltransferase | CDP-1,2-diisotetradecanoylglycerol (12-methyl-tridecanoyl, iso-C14) + Glycerol 3-phosphate → CMP + H+ + Phosphatidylglycerophosphate (12-methyltridecanoyl, iso-C14) | cytoplasm | 2.7.8.5 | Paeniclostridium_sordellii_R31809__.RAST.CDS.424 or Paeniclostridium_sordellii_R31809__.RAST.CDS.2455 | -
isopentadecanoyl-glycerol-3-phosphate O-acyltransferase | Glycerol 3-phosphate + H+ + fa3coa,Iso-C15:0 CoA Isopentadecanoyl-CoA → 1-isopentadecanoyl-sn-glycerol 3-phosphate (13-methyl-tetradecanoyl, iso-C15) + CoA | cytoplasm | 2.3.1.15 | Paeniclostridium_sordellii_R31809__.RAST.CDS.2091 and Paeniclostridium_sordellii_R31809__.RAST.CDS.2144 | -
isopentadecanoyl-1-acylglycerol-3-phosphate O-acyltransferase | 1-isopentadecanoyl-sn-glycerol 3-phosphate (13-methyl-tetradecanoyl, iso-C15) + fa3coa,Iso-C15:0 CoA Isopentadecanoyl-CoA → CoA + H+ + 1,2-diisopentadecanoyl-sn-glycerol 3-phosphate (13-methyl-tetradecanoyl, iso-C15) | cytoplasm | 2.3.1.51 | Paeniclostridium_sordellii_R31809__.RAST.CDS.1475 or Paeniclostridium_sordellii_R31809__.RAST.CDS.1509 | -
isopentadecanoyl-phosphatidate cytidylyltransferase | CTP + H+ + 1,2-diisopentadecanoyl-sn-glycerol 3-phosphate (13-methyl-tetradecanoyl, iso-C15) → CDP-1,2-diisopentadecanoylglycerol (13-methyl-tetradecanoyl, iso-C15) + Diphosphate | cytoplasm | 2.7.7.41 | Paeniclostridium_sordellii_R31809__.RAST.CDS.2468 | -
isopentadecanoyl-CDPdiacylglycerolsn-glycerol-3-phosphate 3-phosphatidyltransferase | CDP-1,2-diisopentadecanoylglycerol (13-methyl-tetradecanoyl, iso-C15) + Glycerol 3-phosphate → CMP + H+ + Phosphatidylglycerophosphate (13-methyltetradecanoyl, iso-C15) | cytoplasm | 2.7.8.5 | Paeniclostridium_sordellii_R31809__.RAST.CDS.2455 or Paeniclostridium_sordellii_R31809__.RAST.CDS.424 | -
isohexadecanoyl-glycerol-3-phosphate O-acyltransferase | Glycerol 3-phosphate + H+ + fa6coa,Iso-C16:0 CoA Isohexadecanoyl-CoA → 1-isohexadecanoyl-sn-glycerol 3-phosphate (14-methyl-pentadecanoyl, iso-C16) + CoA | cytoplasm | 2.3.1.15 | Paeniclostridium_sordellii_R31809__.RAST.CDS.2091 and Paeniclostridium_sordellii_R31809__.RAST.CDS.2144 | -
isohexadecanoyl-1-acylglycerol-3-phosphate O-acyltransferase | 1-isohexadecanoyl-sn-glycerol 3-phosphate (14-methyl-pentadecanoyl, iso-C16) + fa6coa,Iso-C16:0 CoA Isohexadecanoyl-CoA → CoA + H+ + 1,2-diisohexadecanoyl-sn-glycerol 3-phosphate (14-methyl-pentadecanoyl, iso-C16) | cytoplasm | 2.3.1.51 | Paeniclostridium_sordellii_R31809__.RAST.CDS.1509 or Paeniclostridium_sordellii_R31809__.RAST.CDS.1475 | -
isohexadecanoyl-phosphatidate cytidylyltransferase | CTP + H+ + 1,2-diisohexadecanoyl-sn-glycerol 3-phosphate (14-methyl-pentadecanoyl, iso-C16) → CDP-1,2-diisohexadecanoylglycerol (14-methyl-pentadecanoyl, iso-C16) + Diphosphate | cytoplasm | 2.7.7.41 | Paeniclostridium_sordellii_R31809__.RAST.CDS.2468 | -
isohexadecanoyl-CDPdiacylglycerolsn-glycerol-3-phosphate 3-phosphatidyltransferase | CDP-1,2-diisohexadecanoylglycerol (14-methyl-pentadecanoyl, iso-C16) + Glycerol 3-phosphate → CMP + H+ + Phosphatidylglycerophosphate (14-methylpentadecanoyl, iso-C16) | cytoplasm | 2.7.8.5 | Paeniclostridium_sordellii_R31809__.RAST.CDS.424 or Paeniclostridium_sordellii_R31809__.RAST.CDS.2455 | -
isoheptadecanoyl-glycerol-3-phosphate O-acyltransferase | Glycerol 3-phosphate + fa11coa, Iso-C17:0 CoA Isoheptadecanoyl-CoA → 1-isoheptadecanoyl-sn-glycerol 3-phosphate (15-methyl-hexadecanoyl, iso-C17) + CoA | cytoplasm | 2.3.1.15 | Paeniclostridium_sordellii_R31809__.RAST.CDS.2091 and Paeniclostridium_sordellii_R31809__.RAST.CDS.2144 | -
isoheptadecanoyl-1-acylglycerol-3-phosphate O-acyltransferase | 1-isoheptadecanoyl-sn-glycerol 3-phosphate (15-methyl-hexadecanoyl, iso-C17) + fa11coa, Iso-C17:0 CoA Isoheptadecanoyl-CoA → CoA + 1,2-diisoheptadecanoyl-sn-glycerol 3-phosphate (15-methyl-hexadecanoyl, iso-C17) | cytoplasm | 2.3.1.51 | Paeniclostridium_sordellii_R31809__.RAST.CDS.1509 or Paeniclostridium_sordellii_R31809__.RAST.CDS.1475 | -
isoheptadecanoyl-phosphatidate cytidylyltransferase | CTP + H+ + 1,2-diisoheptadecanoyl-sn-glycerol 3-phosphate (15-methyl-hexadecanoyl, iso-C17) → CDP-1,2-diisoheptadecanoylglycerol (15-methyl-hexadecanoyl, iso-C17) + Diphosphate | cytoplasm | 2.7.7.41 | Paeniclostridium_sordellii_R31809__.RAST.CDS.2468 | -
isoheptadecanoyl-CDPdiacylglycerolsn-glycerol-3-phosphate 3-phosphatidyltransferase | CDP-1,2-diisoheptadecanoylglycerol (15-methyl-hexadecanoyl, iso-C17) + Glycerol 3-phosphate → CMP + H+ + Phosphatidylglycerophosphate (15-methyl-hexadecanoyl, iso-C17) | cytoplasm | 2.7.8.5 | Paeniclostridium_sordellii_R31809__.RAST.CDS.424 or Paeniclostridium_sordellii_R31809__.RAST.CDS.2455 | -
isoheptadecanoyl-Phosphatidylglycerophosphate phosphohydrolase | H2O + Phosphatidylglycerophosphate (15-methyl-hexadecanoyl, iso-C17) → Phosphatidylglycerol (15-methyl-hexadecanoyl, iso-C17) + phosphate | cytoplasm | 3.1.3.27 | - | -
isoheptadecanoyl-CDPdiacylglycerol-serine O-phosphatidyltransferase | CDP-1,2-diisoheptadecanoylglycerol (15-methyl-hexadecanoyl, iso-C17) + L-serine → CMP + H+ + Phosphatidylserine (15-methyl-hexadecanoyl, iso-C17) | cytoplasm | 2.7.8.8 | - | -
isoheptadecanoyl-phosphatidylserine decarboxylase | H+ + Phosphatidylserine (15-methyl-hexadecanoyl, iso-C17) → CO2 + Phosphatidylethanolamine (15-methyl-hexadecanoyl, iso-C17) | cytoplasm | 4.1.1.65 | - | -
glycerol-3-phosphate cytidylyltransferase | CTP + Glycerol 3-phosphate + H+ → CDPglycerol + Diphosphate | cytoplasm | 2.7.7.39 | - | -
glycerol-3-phosphate dehydrogenase (NADP) | Glycerol 3-phosphate + NADP+ → Dihydroxyacetone phosphate + H+ + NADPH | cytoplasm | 1.1.1.94 | Paeniclostridium_sordellii_R31809__.RAST.CDS.2092 | -
Phosphatidylserine syntase (n-C18:0) | CDP-1,2-dioctadecanoylglycerol + L-serine → CMP + H+ + phosphatidylserine (dioctadecanoyl, n-C18:0) | cytoplasm | 2.7.8.8 | - | -
Phosphatidylserine decarboxylase (n-C18:0) | H+ + phosphatidylserine (dioctadecanoyl, n-C18:0) → CO2 + phosphatidylethanolamine (dioctadecanoyl, n-C18:0) | cytoplasm | 4.1.1.65 | - | -
apolipoprotein N acyl transferase | Acetyl-CoA + H2O + 2,3,4,5-Tetrahydrodipicolinate ⇌ N Acetyl L 2 amino 6 oxopimelate + CoA | cytoplasm | 2.3.1.- | Paeniclostridium_sordellii_R31809__.RAST.CDS.556 | -
6-carboxyhexanoate-CoA ligase | ATP + CoA + Pimelate → AMP + Pimeloyl-CoA + Diphosphate | cytoplasm | 6.2.1.14 | Paeniclostridium_sordellii_R31809__.RAST.CDS.2609 | -
diacylglycerol kinase (n-C12:0) | 1,2-Diacyl-sn-glycerol (didodecanoyl, n-C12:0) + ATP → ADP + H+ + 1,2-didodecanoyl-sn-glycerol 3-phosphate | cytoplasm | 2.7.1.107 | Paeniclostridium_sordellii_R31809__.RAST.CDS.280 | -
diacylglycerol kinase (n-C14:0) | 1,2-Diacyl-sn-glycerol (ditetradecanoyl, n-C14:0) + ATP → ADP + H+ + 1,2-ditetradecanoyl-sn-glycerol 3-phosphate | cytoplasm | 2.7.1.107 | Paeniclostridium_sordellii_R31809__.RAST.CDS.280 | -
diacylglycerol kinase (n-C14:1) | 1,2-Diacyl-sn-glycerol (ditetradec-7-enoyl, n-C14:1) + ATP → ADP + H+ + 1,2-ditetradec-7-enoyl-sn-glycerol 3-phosphate | cytoplasm | 2.7.1.107 | Paeniclostridium_sordellii_R31809__.RAST.CDS.280 | -
diacylglycerol kinase (n-C16:0) | 1,2-Diacyl-sn-glycerol (dihexadecanoyl, n-C16:0) + ATP → ADP + H+ + 1,2-dihexadecanoyl-sn-glycerol 3-phosphate | cytoplasm | 2.7.1.107 | Paeniclostridium_sordellii_R31809__.RAST.CDS.280 | -
diacylglycerol kinase (n-C16:1) | 1,2-Diacyl-sn-glycerol (dihexadec-9-enoyl, n-C16:1) + ATP → ADP + H+ + 1,2-dihexadec-9-enoyl-sn-glycerol 3-phosphate | cytoplasm | 2.7.1.107 | Paeniclostridium_sordellii_R31809__.RAST.CDS.280 | -
diacylglycerol kinase (n-C18:0) | 1,2-Diacyl-sn-glycerol (dioctadecanoyl, n-C18:0) + ATP → ADP + H+ + 1,2-dioctadecanoyl-sn-glycerol 3-phosphate | cytoplasm | 2.7.1.107 | Paeniclostridium_sordellii_R31809__.RAST.CDS.280 | -
diacylglycerol kinase (n-C18:1) | 1,2-Diacyl-sn-glycerol (dioctadec-11-enoyl, n-C18:1) + ATP → ADP + H+ + 1,2-dioctadec-11-enoyl-sn-glycerol 3-phosphate | cytoplasm | 2.7.1.107 | Paeniclostridium_sordellii_R31809__.RAST.CDS.280 | -
anteisoheptadecanoyl-Diacylglycerol kinase | 1,2-Dianteisoheptadecanoyl-sn-glycerol + ATP → ADP + H+ + 1,2-dianteisoheptadecanoyl-sn-glycerol 3-phosphate (14-methyl-hexadecanoyl, anteiso-C17) | cytoplasm | 2.7.1.107 | Paeniclostridium_sordellii_R31809__.RAST.CDS.280 | -
anteisopentadecanoyl-Diacylglycerol kinase | 1,2-Dianteisopentadecanoyl-sn-glycerol + ATP → ADP + H+ + 1,2-dianteisopentadecanoyl-sn-glycerol 3-phosphate (12-methyl-tetradecanoyl, anteiso-C15) | cytoplasm | 2.7.1.107 | Paeniclostridium_sordellii_R31809__.RAST.CDS.280 | -
isoheptadecanoyl-Diacylglycerol kinase | 1,2-Diisoheptadecanoyl-sn-glycerol + ATP → ADP + H+ + 1,2-diisoheptadecanoyl-sn-glycerol 3-phosphate (15-methyl-hexadecanoyl, iso-C17) | cytoplasm | 2.7.1.107 | Paeniclostridium_sordellii_R31809__.RAST.CDS.280 | -
isohexadecanoyl-Diacylglycerol kinase | 1,2-Diisohexadecanoyl-sn-glycerol + ATP → ADP + H+ + 1,2-diisohexadecanoyl-sn-glycerol 3-phosphate (14-methyl-pentadecanoyl, iso-C16) | cytoplasm | 2.7.1.107 | Paeniclostridium_sordellii_R31809__.RAST.CDS.280 | -
isopentadecanoyl-Diacylglycerol kinase | 1,2-Diisopentadecanoyl-sn-glycerol + ATP → ADP + H+ + 1,2-diisopentadecanoyl-sn-glycerol 3-phosphate (13-methyl-tetradecanoyl, iso-C15) | cytoplasm | 2.7.1.107 | Paeniclostridium_sordellii_R31809__.RAST.CDS.280 | -
isotetradecanoyl-Diacylglycerol kinase | 1,2-Diisotetradecanoyl-sn-glycerol + ATP → ADP + H+ + 1,2-diisotetradecanoyl-sn-glycerol 3-phosphate (12-methyl-tridecanoyl, iso-C14) | cytoplasm | 2.7.1.107 | Paeniclostridium_sordellii_R31809__.RAST.CDS.280 | -
Lysophospholipase L1 (2-acylglycerophosphoethanolamine, n-C12:0) | 1-Acyl-sn-glycero-3-phosphoethanolamine (n-C12:0) + H2O → laurate + sn-Glycero-3-phosphoethanolamine + H+ | cytoplasm | 3.1.1.5 | Paeniclostridium_sordellii_R31809__.RAST.CDS.1772 | -
Lysophospholipase L1 (2-acylglycerophosphoethanolamine, n-C14:0) | 1-Acyl-sn-glycero-3-phosphoethanolamine (n-C14:0) + H2O → sn-Glycero-3-phosphoethanolamine + H+ + tetradecanoate (n-C14:0) | cytoplasm | 3.1.1.5 | Paeniclostridium_sordellii_R31809__.RAST.CDS.1772 | -
Lysophospholipase L1 (2-acylglycerophosphoethanolamine, n-C14:1) | 1-Acyl-sn-glycero-3-phosphoethanolamine (n-C14:1) + H2O → sn-Glycero-3-phosphoethanolamine + H+ + tetradecenoate (n-C14:1) | cytoplasm | 3.1.1.5 | Paeniclostridium_sordellii_R31809__.RAST.CDS.1772 | -
Lysophospholipase L1 (2-acylglycerophosphoethanolamine, n-C16:0) | 1-Acyl-sn-glycero-3-phosphoethanolamine (n-C16:0) + H2O → sn-Glycero-3-phosphoethanolamine + H+ + Hexadecanoate (n-C16:0) | cytoplasm | 3.1.1.5 | Paeniclostridium_sordellii_R31809__.RAST.CDS.1772 | -
Lysophospholipase L1 (2-acylglycerophosphoethanolamine, n-C16:1) | 1-Acyl-sn-glycero-3-phosphoethanolamine (n-C16:1) + H2O → sn-Glycero-3-phosphoethanolamine + H+ + Hexadecenoate (n-C16:1) | cytoplasm | 3.1.1.5 | Paeniclostridium_sordellii_R31809__.RAST.CDS.1772 | -
Lysophospholipase L1 (2-acylglycerophosphoethanolamine, n-C18:0) | 1-Acyl-sn-glycero-3-phosphoethanolamine (n-C18:0) + H2O → sn-Glycero-3-phosphoethanolamine + H+ + octadecanoate (n-C18:0) | cytoplasm | 3.1.1.5 | Paeniclostridium_sordellii_R31809__.RAST.CDS.1772 | -
Lysophospholipase L1 (2-acylglycerophosphoethanolamine, n-C18:1) | 1-Acyl-sn-glycero-3-phosphoethanolamine (n-C18:1) + H2O → sn-Glycero-3-phosphoethanolamine + H+ + octadecenoate (n-C18:1) | cytoplasm | 3.1.1.5 | Paeniclostridium_sordellii_R31809__.RAST.CDS.1772 | -
Lysophospholipase L1 (2-acylglycerophosphoglycerol, n-C12:0) | 1-Acyl-sn-glycero-3-phosphoglycerol (n-C12:0) + H2O → laurate + Glycerophosphoglycerol + H+ | cytoplasm | 3.1.1.5 | Paeniclostridium_sordellii_R31809__.RAST.CDS.1772 | -
Lysophospholipase L1 (2-acylglycerophosphoglycerol, n-C14:0) | 1-Acyl-sn-glycero-3-phosphoglycerol (n-C14:0) + H2O → Glycerophosphoglycerol + H+ + tetradecanoate (n-C14:0) | cytoplasm | 3.1.1.5 | Paeniclostridium_sordellii_R31809__.RAST.CDS.1772 | -
Lysophospholipase L1 (2-acylglycerophosphoglycerol, n-C14:1) | 1-Acyl-sn-glycero-3-phosphoglycerol (n-C14:1) + H2O → Glycerophosphoglycerol + H+ + tetradecenoate (n-C14:1) | cytoplasm | 3.1.1.5 | Paeniclostridium_sordellii_R31809__.RAST.CDS.1772 | -
Lysophospholipase L1 (2-acylglycerophosphoglycerol, n-C16:0) | 1-Acyl-sn-glycero-3-phosphoglycerol (n-C16:0) + H2O → Glycerophosphoglycerol + H+ + Hexadecanoate (n-C16:0) | cytoplasm | 3.1.1.5 | Paeniclostridium_sordellii_R31809__.RAST.CDS.1772 | -
Lysophospholipase L1 (2-acylglycerophosphoglycerol, n-C16:1) | 1-Acyl-sn-glycero-3-phosphoglycerol (n-C16:1) + H2O → Glycerophosphoglycerol + H+ + Hexadecenoate (n-C16:1) | cytoplasm | 3.1.1.5 | Paeniclostridium_sordellii_R31809__.RAST.CDS.1772 | -
Lysophospholipase L1 (2-acylglycerophosphoglycerol, n-C18:0) | 1-Acyl-sn-glycero-3-phosphoglycerol (n-C18:0) + H2O → Glycerophosphoglycerol + H+ + octadecanoate (n-C18:0) | cytoplasm | 3.1.1.5 | Paeniclostridium_sordellii_R31809__.RAST.CDS.1772 | -
Lysophospholipase L1 (2-acylglycerophosphoglycerol, n-C18:1) | 1-Acyl-sn-glycero-3-phosphoglycerol (n-C18:1) + H2O → Glycerophosphoglycerol + H+ + octadecenoate (n-C18:1) | cytoplasm | 3.1.1.5 | Paeniclostridium_sordellii_R31809__.RAST.CDS.1772 | -
Lysophospholipase L2 (2-acylglycerophosphotidate, n-C12:0) | 2-dodecanoyl-sn-glycerol 3-phosphate + H2O → laurate + Glycerol 3-phosphate + 2 H+ | cytoplasm | 3.1.1.5 | Paeniclostridium_sordellii_R31809__.RAST.CDS.1772 | -
Lysophospholipase L2 (2-acylglycerophosphotidate, n-C14:0) | 2-tetradecanoyl-sn-glycerol 3-phosphate + H2O → Glycerol 3-phosphate + 2 H+ + tetradecanoate (n-C14:0) | cytoplasm | 3.1.1.5 | Paeniclostridium_sordellii_R31809__.RAST.CDS.1772 | -
Lysophospholipase L2 (2-acylglycerophosphotidate, n-C14:1) | 2-tetradec-7-enoyl-sn-glycerol 3-phosphate + H2O → Glycerol 3-phosphate + 2 H+ + tetradecenoate (n-C14:1) | cytoplasm | 3.1.1.5 | Paeniclostridium_sordellii_R31809__.RAST.CDS.1772 | -
Lysophospholipase L2 (2-acylglycerophosphotidate, n-C16:0) | 2-hexadecanoyl-sn-glycerol 3-phosphate + H2O → Glycerol 3-phosphate + 2 H+ + Hexadecanoate (n-C16:0) | cytoplasm | 3.1.1.5 | Paeniclostridium_sordellii_R31809__.RAST.CDS.1772 | -
Lysophospholipase L2 (2-acylglycerophosphotidate, n-C16:1) | 2-hexadec-9-enoyl-sn-glycerol 3-phosphate + H2O → Glycerol 3-phosphate + 2 H+ + Hexadecenoate (n-C16:1) | cytoplasm | 3.1.1.5 | Paeniclostridium_sordellii_R31809__.RAST.CDS.1772 | -
Lysophospholipase L2 (2-acylglycerophosphotidate, n-C18:0) | 2-octadecanoyl-sn-glycerol 3-phosphate + H2O → Glycerol 3-phosphate + 2 H+ + octadecanoate (n-C18:0) | cytoplasm | 3.1.1.5 | Paeniclostridium_sordellii_R31809__.RAST.CDS.1772 | -
Lysophospholipase L2 (2-acylglycerophosphotidate, n-C18:1) | 2-octadec-11-enoyl-sn-glycerol 3-phosphate + H2O → Glycerol 3-phosphate + 2 H+ + octadecenoate (n-C18:1) | cytoplasm | 3.1.1.5 | Paeniclostridium_sordellii_R31809__.RAST.CDS.1772 | -
Lysophospholipase L2 (2-acylglycerophosphoethanolamine, n-C12:0) | 2-Acyl-sn-glycero-3-phosphoethanolamine (n-C12:0) + H2O → laurate + sn-Glycero-3-phosphoethanolamine + H+ | cytoplasm | 3.1.1.5 | Paeniclostridium_sordellii_R31809__.RAST.CDS.1772 | -
Lysophospholipase L2 (2-acylglycerophosphoethanolamine, n-C14:0) | 2-Acyl-sn-glycero-3-phosphoethanolamine (n-C14:0) + H2O → sn-Glycero-3-phosphoethanolamine + H+ + tetradecanoate (n-C14:0) | cytoplasm | 3.1.1.5 | Paeniclostridium_sordellii_R31809__.RAST.CDS.1772 | -
Lysophospholipase L2 (2-acylglycerophosphoethanolamine, n-C14:1) | 2-Acyl-sn-glycero-3-phosphoethanolamine (n-C14:1) + H2O → sn-Glycero-3-phosphoethanolamine + H+ + tetradecenoate (n-C14:1) | cytoplasm | 3.1.1.5 | Paeniclostridium_sordellii_R31809__.RAST.CDS.1772 | -
Lysophospholipase L2 (2-acylglycerophosphoethanolamine, n-C16:0) | 2-Acyl-sn-glycero-3-phosphoethanolamine (n-C16:0) + H2O → sn-Glycero-3-phosphoethanolamine + H+ + Hexadecanoate (n-C16:0) | cytoplasm | 3.1.1.5 | Paeniclostridium_sordellii_R31809__.RAST.CDS.1772 | -
Lysophospholipase L2 (2-acylglycerophosphoethanolamine, n-C16:1) | 2-Acyl-sn-glycero-3-phosphoethanolamine (n-C16:1) + H2O → sn-Glycero-3-phosphoethanolamine + H+ + Hexadecenoate (n-C16:1) | cytoplasm | 3.1.1.5 | Paeniclostridium_sordellii_R31809__.RAST.CDS.1772 | -
Lysophospholipase L2 (2-acylglycerophosphoethanolamine, n-C18:0) | 2-Acyl-sn-glycero-3-phosphoethanolamine (n-C18:0) + H2O → sn-Glycero-3-phosphoethanolamine + H+ + octadecanoate (n-C18:0) | cytoplasm | 3.1.1.5 | Paeniclostridium_sordellii_R31809__.RAST.CDS.1772 | -
Lysophospholipase L2 (2-acylglycerophosphoethanolamine, n-C18:1) | 2-Acyl-sn-glycero-3-phosphoethanolamine (n-C18:1) + H2O → sn-Glycero-3-phosphoethanolamine + H+ + octadecenoate (n-C18:1) | cytoplasm | 3.1.1.5 | Paeniclostridium_sordellii_R31809__.RAST.CDS.1772 | -
Lysophospholipase L2 (2-acylglycerophosphoglycerol, n-C12:0) | 2-Acyl-sn-glycero-3-phosphoglycerol (n-C12:0) + H2O → laurate + Glycerophosphoglycerol + H+ | cytoplasm | 3.1.1.5 | Paeniclostridium_sordellii_R31809__.RAST.CDS.1772 | -
Lysophospholipase L2 (2-acylglycerophosphoglycerol, n-C14:0) | 2-Acyl-sn-glycero-3-phosphoglycerol (n-C14:0) + H2O → Glycerophosphoglycerol + H+ + tetradecanoate (n-C14:0) | cytoplasm | 3.1.1.5 | Paeniclostridium_sordellii_R31809__.RAST.CDS.1772 | -
Lysophospholipase L2 (2-acylglycerophosphoglycerol, n-C14:1) | 2-Acyl-sn-glycero-3-phosphoglycerol (n-C14:1) + H2O → Glycerophosphoglycerol + H+ + tetradecenoate (n-C14:1) | cytoplasm | 3.1.1.5 | Paeniclostridium_sordellii_R31809__.RAST.CDS.1772 | -
Lysophospholipase L2 (2-acylglycerophosphoglycerol, n-C16:0) | 2-Acyl-sn-glycero-3-phosphoglycerol (n-C16:0) + H2O → Glycerophosphoglycerol + H+ + Hexadecanoate (n-C16:0) | cytoplasm | 3.1.1.5 | Paeniclostridium_sordellii_R31809__.RAST.CDS.1772 | -
Lysophospholipase L2 (2-acylglycerophosphoglycerol, n-C16:1) | 2-Acyl-sn-glycero-3-phosphoglycerol (n-C16:1) + H2O → Glycerophosphoglycerol + H+ + Hexadecenoate (n-C16:1) | cytoplasm | 3.1.1.5 | Paeniclostridium_sordellii_R31809__.RAST.CDS.1772 | -
Lysophospholipase L2 (2-acylglycerophosphoglycerol, n-C18:0) | 2-Acyl-sn-glycero-3-phosphoglycerol (n-C18:0) + H2O → Glycerophosphoglycerol + H+ + octadecanoate (n-C18:0) | cytoplasm | 3.1.1.5 | Paeniclostridium_sordellii_R31809__.RAST.CDS.1772 | -
Lysophospholipase L2 (2-acylglycerophosphoglycerol, n-C18:1) | 2-Acyl-sn-glycero-3-phosphoglycerol (n-C18:1) + H2O → Glycerophosphoglycerol + H+ + octadecenoate (n-C18:1) | cytoplasm | 3.1.1.5 | Paeniclostridium_sordellii_R31809__.RAST.CDS.1772 | -